Cell wall organisation > hemicellulose > xyloglucan > biosynthesis > 1,2-alpha-fucosyltransferase (FUT)
Oryza sativa Japonica Group, MapMan bin assignment (MapMan store resource 541)

Identifier: 21.2.1.1.4
Parent bin: Cell wall organisation > hemicellulose > xyloglucan > biosynthesis

Genes assigned to this bin (20):
LOC4330827, LOC107276715, LOC4340464, LOC107276619, LOC_Os02g52590, LOC4340468, LOC_Os03g50800, LOC4347268, LOC4335986, LOC4330821, LOC4329001, LOC4340465, LOC4330826, LOC4340469, LOC4345303, LOC4335987, LOC4330824, LOC4340467, LOC_Os02g17600, LOC4340466
